DTDP-L-rhamnose biosynthesis in Corynebacterium poyangense

Class: Carbohydrate biosynthesis. Proteins placed by automatic annotation (unreviewed entries).

Other members. Genes: rfbD (GP475_01725, A0A7H0SLR4)
